Organism: Pelobacter propionicus DSM 2379. Proteins placed by automatic annotation (unreviewed entries).

Member: aconitate hydratase (EC 4.2.1.3); 2-methylisocitrate dehydratase (EC 4.2.1.99). Genes: Ppro_1692 (A1APN5)
  citrate = D-threo-isocitrate [RHEA:10336]
  (2S,3R)-3-hydroxybutane-1,2,3-tricarboxylate = 2-methyl-cis-aconitate + H2O [RHEA:17941]

Pathway: propanoate degradation (organic acid metabolism) in Pelobacter propionicus DSM 2379.
